# Ribosome - Oceanisphaera profunda
KEGG pathway opf03010
Organism: Oceanisphaera profunda (Prokaryotes > Bacteria > other Gammaproteobacteria > Oceanisphaera)
Derived from the reference map by orthology, which does not show that the pathway is active here.
Class: Genetic Information Processing > Translation

Genes:
- CBP31_05590: 16S ribosomal RNA [K01977]
- CBP31_06400: 16S ribosomal RNA [K01977]
- CBP31_07090: 16S ribosomal RNA [K01977]
- CBP31_07595: 16S ribosomal RNA [K01977]
- CBP31_08945: 16S ribosomal RNA [K01977]
- CBP31_09405: 16S ribosomal RNA [K01977]
- CBP31_10475: 16S ribosomal RNA [K01977]
- CBP31_11125: 16S ribosomal RNA [K01977]
- CBP31_05580: 23S ribosomal RNA [K01980]
- CBP31_06390: 23S ribosomal RNA [K01980]
- CBP31_07075: 23S ribosomal RNA [K01980]
- CBP31_07605: 23S ribosomal RNA [K01980]
- CBP31_08955: 23S ribosomal RNA [K01980]
- CBP31_09420: 23S ribosomal RNA [K01980]
- CBP31_10485: 23S ribosomal RNA [K01980]
- CBP31_11140: 23S ribosomal RNA [K01980]
- rrf (CBP31_05575): 5S ribosomal RNA [K01985]
- rrf (CBP31_06385): 5S ribosomal RNA [K01985]
- rrf (CBP31_07070): 5S ribosomal RNA [K01985]
- rrf (CBP31_07610): 5S ribosomal RNA [K01985]
- rrf (CBP31_07620): 5S ribosomal RNA [K01985]
- rrf (CBP31_08960): 5S ribosomal RNA [K01985]
- rrf (CBP31_09425): 5S ribosomal RNA [K01985]
- rrf (CBP31_10490): 5S ribosomal RNA [K01985]
- rrf (CBP31_11145): 5S ribosomal RNA [K01985]
- CBP31_01280: 30S ribosomal protein S1 [K02945]
- CBP31_03245: 30S ribosomal protein S2 [K02967]
- CBP31_08840: 30S ribosomal protein S3 [K02982]
- CBP31_08930: 30S ribosomal protein S4 [K02986]
- CBP31_08895: 30S ribosomal protein S5 [K02988]
- CBP31_10400: 30S ribosomal protein S6 [K02990]
- CBP31_05480: 30S ribosomal protein S7 [K02992]
- CBP31_08880: 30S ribosomal protein S8 [K02994]
- CBP31_09705: 30S ribosomal protein S9 [K02996]
- CBP31_08805: 30S ribosomal protein S10 [K02946]
- CBP31_08925: 30S ribosomal protein S11 [K02948]
- CBP31_05485: 30S ribosomal protein S12 [K02950]
- CBP31_08920: 30S ribosomal protein S13 [K02952]
- CBP31_08875: 30S ribosomal protein S14 [K02954]
- CBP31_13610: 30S ribosomal protein S15 [K02956]
- CBP31_10245: 30S ribosomal protein S16 [K02959]
- CBP31_08855: 30S ribosomal protein S17 [K02961]
- CBP31_10405: 30S ribosomal protein S18 [K02963]
- CBP31_08830: 30S ribosomal protein S19 [K02965]
- CBP31_10310: 30S ribosomal protein S20 [K02968]
- CBP31_05185: 30S ribosomal protein S21 [K02970]
- CBP31_05960: 50S ribosomal protein L1 [K02863]
- CBP31_08825: 50S ribosomal protein L2 [K02886]
- CBP31_08810: 50S ribosomal protein L3 [K02906]
- CBP31_08815: 50S ribosomal protein L4 [K02926]
- CBP31_08870: 50S ribosomal protein L5 [K02931]
- CBP31_08885: 50S ribosomal protein L6 [K02933]
- CBP31_10410: 50S ribosomal protein L9 [K02939]
- CBP31_05955: 50S ribosomal protein L10 [K02864]
- CBP31_05965: 50S ribosomal protein L11 [K02867]
- CBP31_05950: 50S ribosomal protein L7/L12 [K02935]
- CBP31_09700: 50S ribosomal protein L13 [K02871]
- CBP31_08860: 50S ribosomal protein L14 [K02874]
- CBP31_08905: 50S ribosomal protein L15 [K02876]
- CBP31_08845: 50S ribosomal protein L16 [K02878]
- CBP31_08940: 50S ribosomal protein L17 [K02879]
- CBP31_08890: 50S ribosomal protein L18 [K02881]
- CBP31_10260: 50S ribosomal protein L19 [K02884]
- CBP31_00150: 50S ribosomal protein L20 [K02887]
- CBP31_11050: 50S ribosomal protein L21 [K02888]
- CBP31_08835: 50S ribosomal protein L22 [K02890]
- CBP31_08820: 50S ribosomal protein L23 [K02892]
- CBP31_08865: 50S ribosomal protein L24 [K02895]
- CBP31_00655: 50S ribosomal protein L25 [K02897]
- CBP31_11055: 50S ribosomal protein L27 [K02899]
- CBP31_08370: 50S ribosomal protein L28 [K02902]
- CBP31_08850: 50S ribosomal protein L29 [K02904]
- CBP31_08900: 50S ribosomal protein L30 [K02907]
- CBP31_06455: 50S ribosomal protein L31 [K02909]
- CBP31_15160: 50S ribosomal protein L32 [K02911]
- CBP31_08375: 50S ribosomal protein L33 [K02913]
- CBP31_07205: 50S ribosomal protein L34 [K02914]
- CBP31_00155: 50S ribosomal protein L35 [K02916]
- CBP31_08915: 50S ribosomal protein L36 [K02919]
